Glycogen biosynthesis in Thiohalospira halophila DSM 15071

Class: Glycan biosynthesis. Proteins placed by automatic annotation (unreviewed entries).

Member: glucose-1-phosphate adenylyltransferase (EC 2.7.7.27). Genes: glgC (SAMN05660831_00466, A0A1I1NWN2)
  alpha-D-glucose 1-phosphate + ATP + H(+) = ADP-alpha-D-glucose + diphosphate [RHEA:12120]
Member: starch synthase (EC 2.4.1.21). Genes: glgA (SAMN05660831_00468, A0A1I1NX04)
  [(1->4)-alpha-D-glucosyl](n) + ADP-alpha-D-glucose = [(1->4)-alpha-D-glucosyl](n+1) + ADP + H(+) [RHEA:18189]
Other members. Genes: glgB (SAMN05660831_00467, A0A1I1NVZ1)
